# Lipid metabolism > sphingolipid biosynthesis > glycosylinositol phosphorylceramide (GIPC) biosynthesis > GIPC N-acetylglucosamine transferase (GINT1)

Organism: Lupinus albus
Source: MapMan bin assignment (PLAZA 5.0)

Genes assigned to this bin (3):
- Lalb_Chr21g0313121
- Lalb_Chr02g0151231
- Lalb_Chr06g0170091

Identifier: 5.4.14.4
Parent bin: Lipid metabolism > sphingolipid biosynthesis > glycosylinositol phosphorylceramide (GIPC) biosynthesis
